Organism: Climacteris rufus. Proteins placed by automatic annotation (unreviewed entries).

Sub-pathway: dUMP from dCTP (dUTP route)
Step 2 of 2: dUTP diphosphatase (EC 3.6.1.23). Genes: Dut (CLIRUF_R06030, A0A7K6QYZ1)
  dUTP + H2O = dUMP + diphosphate + H(+) [RHEA:10248]

Pathway: dUMP biosynthesis (pyrimidine metabolism) in Climacteris rufus.
